Streptococcus gordonii NCTC10231

Carbohydrate-active enzymes of this genome, by CAZy family (locus or protein name [GenBank protein]).
Taxonomy ID: 1302
Lineage: cellular organisms; Bacteria; Bacillati; Bacillota; Bacilli; Lactobacillales; Streptococcaceae; Streptococcus
Glycoside Hydrolases (GH) in 32 proteins; GlycosylTransferases (GT) in 28 proteins; Carbohydrate Esterases (CE) in 2 proteins; Carbohydrate-Binding Modules (CBM) in 13 proteins

GH1
  NCTC10231_01734 (GmuD) [VTT26387.1]
  NCTC10231_01558 (BglA) [VTT26150.1]
  NCTC10231_00289 (Bglh_2) [VTT23912.1]
  NCTC10231_00281 (Bglh_1) [VTT23896.1]
  NCTC10231_01477 (LacG) [VTT25963.1]
GH2+CBM71+CBM71
  NCTC10231_01453 (LacZ) [VTT25905.1]
GH13
  NCTC10231_01622 (DexS) [VTT26244.1]
  NCTC10231_01050 [VTT25005.1]
GH20
  NCTC10231_01741 [VTT26394.1]
GH20+GH20
  NCTC10231_00398 (StrH) [VTT24049.1]
GH23
  NCTC10231_01117 [VTT25138.1]
GH25
  NCTC10231_02006 [VTT26780.1]
  NCTC10231_00738 [VTT24385.1]
GH29
  NCTC10231_01746 [VTT26399.1]
  NCTC10231_00131 (Fuca1) [VTT23594.1]
GH32
  NCTC10231_01890 (Scrb_2) [VTT26612.1]
  NCTC10231_01834 (Scrb_1) [VTT26529.1]
GH35
  NCTC10231_00040 (BgA) [VTT23410.1]
GH36
  NCTC10231_01889 (RafA) [VTT26611.1]
GH38
  NCTC10231_01743 (MngB) [VTT26396.1]
GH70
  NCTC10231_00485 (GtfG) [VTT24135.1]
GH73
  NCTC10231_01106 [VTT25116.1]
GH77
  NCTC10231_00088 (MalQ) [VTT23507.1]
GH85+CBM32
  NCTC10231_00204 [VTT23736.1]
GH92
  NCTC10231_01745 (fragment) [VTT26398.1]
GH125
  NCTC10231_01744 [VTT26397.1]
GT2
  NCTC10231_00984 (ArnC) [VTT24874.1]
  NCTC10231_02012 [VTT26792.1]
  NCTC10231_00990 (YfdH) [VTT24886.1]
  NCTC10231_02013 (IcaA) [VTT26794.1]
  NCTC10231_00993 (KfoC) [VTT24892.1]
  NCTC10231_00313 [VTT23961.1]
GT4
  NCTC10231_00754 [VTT24417.1]
  NCTC10231_00992 (RgpA) [VTT24890.1]
  NCTC10231_00996 [VTT24898.1]
  NCTC10231_00945 (GtaA) [VTT24796.1]
  NCTC10231_00321 [VTT23974.1]
  NCTC10231_00755 (MgtA) [VTT24419.1]
GT5
  NCTC10231_01518 (GlgA) [VTT26063.1]
GT8
  NCTC10231_00946 [VTT24798.1]
  NCTC10231_01424 (Gspa_2) [VTT25844.1]
GT8+GT101
  NCTC10231_00938 (Gspa_1) [VTT24782.1]
GT28
  NCTC10231_00655 (MurG) [VTT24287.1]
GT35
  NCTC10231_01517 (Glgp-1) [VTT26061.1]
  NCTC10231_00089 (Glgp-2) [VTT23509.1]
GT51
  NCTC10231_02003 (Pbp2A) [VTT26774.1]
  NCTC10231_00566 (Pbp1A) [VTT24215.1]
  NCTC10231_01915 (Pbp1B) [VTT26636.1]
GT113
  NCTC10231_00939 [VTT24784.1]
GT119
  NCTC10231_00740 (FtsW) [VTT24389.1]
  NCTC10231_01406 (MreB) [VTT25795.1]
GT131
  NCTC10231_02010 [VTT26788.1]
GTnc
  NCTC10231_00987 [VTT24880.1]
CE4
  NCTC10231_00919 (PgdA) [VTT24744.1]
CE9
  NCTC10231_00536 (NagA) [VTT24186.1]
CBM34+GH13
  NCTC10231_01312 (BbmA) [VTT25590.1]
CBM41+CBM48+GH13
  NCTC10231_01358 (Pulα-1) [VTT25690.1]
CBM48+GH13
  NCTC10231_01521 (GlgB) [VTT26069.1]
CBM50
  NCTC10231_00021 (XlyA) [VTT23371.1]
  NCTC10231_00120 [VTT23571.1]
  NCTC10231_00208 (Sle1) [VTT23744.1]
CBM50+GHnc
  NCTC10231_00018 (IsaA) [VTT23365.1]
CBM66+GH32+CBM66
  NCTC10231_00377 (SacC) [VTT24028.1]
CBM68+CBM48+GH13
  NCTC10231_00082 (Pulα-2) [VTT23495.1]